Organism: Arsenicibacter rosenii. Proteins placed by automatic annotation (unreviewed entries).

Other members. Genes: BLX24_23810 (A0A1S2VFI4)

Pathway: L-arabinan degradation (glycan metabolism) in Arsenicibacter rosenii.
